A KEGG organism pathway
Organism: Anaeromyxobacter paludicola (Prokaryotes > Bacteria > Myxococcota > Anaeromyxobacter)
Projected from a reference pathway through KEGG orthologs, so not all of it need apply to this organism.

## Reaction sequence 1
Step 1: Nitrate <=> Nitrite. Nitrite + Acceptor + H2O <=> Nitrate + Reduced acceptor (R00798, EC 1.7.99.-). Catalysed by nitrate reductase (cytochrome): AMPC_15680.
Step 2: Nitrite => Ammonia. Ammonia + 2 H2O + 6 Oxidized ferredoxin <=> Nitrite + 6 Reduced ferredoxin + 6 H+ (R00790, EC 1.7.7.1). Catalysed by ferredoxin-nitrite reductase: AMPC_15570.

## Further reactions
- Nitrogen => Ammonia. 16 ATP + Nitrogen + 8 Reduced ferredoxin + 8 H+ + 16 H2O <=> 16 Orthophosphate + 16 ADP + 8 Oxidized ferredoxin + 2 Ammonia + Hydrogen (R05185, EC 1.18.6.1). Catalysed by nitrogenase molybdenum-iron protein alpha chain: nifD (AMPC_39540); nitrogenase iron protein NifH: nifH (AMPC_39530); nitrogenase molybdenum-iron protein beta chain: nifK (AMPC_39550).
- Nitric oxide => Nitrous oxide. 2 Nitric oxide + 2 Ferrocytochrome c + 2 H+ <=> Nitrous oxide + 2 Ferricytochrome c + H2O (R00294, EC 1.7.2.5). Catalysed by nitric oxide reductase subunit B: AMPC_10680, AMPC_34590.
- Nitrate => Nitrite. 2 Ferrocytochrome + Nitrate <=> 2 Ferricytochrome + Nitrite + H2O (R03071, EC 1.9.6.1). Catalysed by nitrate reductase (cytochrome): AMPC_15680.
- Ammonia => L-Glutamine. ATP + L-Glutamate + Ammonia <=> ADP + Orthophosphate + L-Glutamine (R00253, EC 6.3.1.2). Catalysed by glutamine synthetase: glnA (AMPC_29620).
- L-Glutamate <=> Ammonia. L-Glutamate + NAD+ + H2O <=> 2-Oxoglutarate + Ammonia + NADH + H+ (R00243, EC 1.4.1.2, 1.4.1.3). Catalysed by glutamate dehydrogenase (NAD(P)+): AMPC_08000; glutamate dehydrogenase: AMPC_04230.
- L-Glutamate <=> Ammonia. L-Glutamate + NADP+ + H2O <=> 2-Oxoglutarate + Ammonia + NADPH + H+ (R00248, EC 1.4.1.13, 1.4.1.3). Catalysed by glutamate dehydrogenase (NAD(P)+): AMPC_08000; glutamate synthase (NADPH) large chain: gltB (AMPC_36480); glutamate synthase (NADPH) small chain: gltD (AMPC_36490).
- L-Glutamine => L-Glutamate. 2 L-Glutamate + NADP+ <=> L-Glutamine + 2-Oxoglutarate + NADPH + H+ (R00114, EC 1.4.1.13). Catalysed by glutamate synthase (NADPH) large chain: gltB; glutamate synthase (NADPH) small chain: gltD.
- CO2 => HCO3-. HCO3- + H+ <=> CO2 + H2O (R10092, EC 4.2.1.1). Catalysed by carbonic anhydrase: AMPC_22180.
- 2-Nitropropane => Nitrite. Ethylnitronate + Oxygen + Reduced FMN <=> Acetaldehyde + Nitrite + FMN + H2O (R00025, EC 1.13.12.16). Catalysed by nitronate monooxygenase: AMPC_22660.

The pathway described above: Nitrogen metabolism - Anaeromyxobacter paludicola
KEGG pathway apau00910
Class: Metabolism > Energy metabolism

The biological process of the nitrogen cycle is a complex interplay among different microorganisms catalyzing different reactions, where nitrogen is found in various oxidation states ranging from +5 in nitrate to -3 in ammonia. The core nitrogen cycle involves four reduction pathways and two oxidation pathways. Nitrogen fixation is the process of reducing atmospheric molecular nitrogen to ammonia, a biologically useful reduced form incorporated into amino acids and other vital compounds. The ability of fixing atmospheric nitrogen by the nitrogenase enzyme complex is present in restricted prokaryotes (diazotrophs). The other reduction pathways are assimilatory nitrate reduction and dissimilatory nitrate reduction both for conversion to ammonia, and denitrification. Denitrification is a respiration in which nitrate or nitrite is reduced as a terminal electron acceptor under low oxygen or anoxic conditions, producing gaseous nitrogen compounds (N2, NO and N2O) to the atmosphere. The two oxidation pathways are nitrification and anaerobic ammonium oxidation (anammox). Nitrification is the oxidation of ammonia (NH3) with oxygen into nitrite followed by the oxidation of nitrite into nitrate. The first step is performed by ammonia-oxidizing microorganisms (e.g., Nitrosomonas and Nitrosococcus) and the second step by nitrite-oxidizing microorganisms (e.g., Nitrobacter). Anammox is a biochemical process of oxidizing ammonium (NH4+) into dinitrogen gas (N2) using nitrite as an electron acceptor. It occurs in the anammoxosome, a membrane bound compartment inside the cytoplasm, of anammox bacteria (e.g., Planctomycetes).

## Modules complete in this genome
- Nitrogen fixation, nitrogen => ammonia (M00175)
